A KEGG organism pathway
Organism: Corynebacterium atypicum (Prokaryotes > Bacteria > Actinomycetota > Corynebacterium)
Genes are placed on KEGG's reference pathway by orthology. The organism may not use every step.

[Reaction sequence 1]
1. Very-long-chain acyl-CoA => Very-long-chain alpha-carboxyacyl-CoA. ATP + Very-long-chain acyl-CoA + HCO3- <=> ADP + Orthophosphate + Very-long-chain alpha-carboxyacyl-CoA (R13256, EC 6.4.1.-). Catalysed by acetyl-CoA/propionyl-CoA/long-chain acyl-CoA carboxylase, biotin carboxylase, biotin carboxyl carrier protein: CATYP_02605; long-chain acyl-CoA carboxylase carboxyl transferase subunit: CATYP_09915; propionyl-CoA/long-chain acyl-CoA carboxylase carboxyl transferase subunit: CATYP_02640; acyl-CoA carboxylase epsilon subunit: CATYP_02635.
2. New starting compound: Meromycolic acid => Meromycoloyl-[acp Pks13]. ATP + Meromycolic acid + Acyl-carrier protein <=> AMP + Diphosphate + Meromycoloyl-[acp Pks13] (R13274, EC 6.2.1.-). Catalysed by fatty acyl-AMP ligase FadD32: CATYP_09925.
3. Meromycoloyl-[acp Pks13] + Very-long-chain alpha-carboxyacyl-CoA + alpha,alpha-Trehalose => Trehalose mycolic-beta-ketoester. Meromycoloyl-[acp] + Very-long-chain alpha-carboxyacyl-CoA + alpha,alpha-Trehalose <=> Trehalose mycolic-beta-ketoester + CoA + CO2 + Acyl-carrier protein (R13275). Catalysed by polyketide synthase 13: CATYP_09920.
4. Trehalose mycolic-beta-ketoester => Trehalose monomycolate. Trehalose monomycolate + NADP+ <=> Trehalose mycolic-beta-ketoester + NADPH + H+ (R13276). Catalysed by mycolic acid reductase: CATYP_08340.
5. Trehalose monomycolate => Trehalose dimycolate. 2 Trehalose monomycolate <=> alpha,alpha-Trehalose + Trehalose dimycolate (R13277, EC 2.3.1.122). Catalysed by diacylglycerol O-acyltransferase / trehalose O-mycolyltransferase / mycolyltransferase Ag85: CATYP_09945.
6. From the product of step 4: Trehalose monomycolate => mAGP. Trehalose monomycolate + AGP <=> alpha,alpha-Trehalose + mAGP (R13278, EC 2.3.1.-). Catalysed by diacylglycerol O-acyltransferase / trehalose O-mycolyltransferase / mycolyltransferase Ag85: CATYP_09945.
7. From the product of step 4: Trehalose monomycolate + D-Glucose => Glucose monomycolate. Trehalose monomycolate + D-Glucose <=> alpha,alpha-Trehalose + Glucose monomycolate (R13280, EC 2.3.1.-). Catalysed by diacylglycerol O-acyltransferase / trehalose O-mycolyltransferase / mycolyltransferase Ag85: CATYP_09945.

[Further reactions]
* Acetyl-CoA => Malonyl-CoA. ATP + Acetyl-CoA + HCO3- <=> ADP + Orthophosphate + Malonyl-CoA (R00742, EC 6.4.1.2). Catalysed by acetyl-CoA/propionyl-CoA/long-chain acyl-CoA carboxylase, biotin carboxylase, biotin carboxyl carrier protein: CATYP_02605.
* Apo-[acyl-carrier protein] => Acyl-carrier protein. CoA + Apo-[acyl-carrier protein] <=> Adenosine 3',5'-bisphosphate + Acyl-carrier protein (R01625, EC 2.7.8.7). Catalysed by holo-[acyl-carrier protein] synthase: CATYP_03855; enterobactin synthetase component D / holo-[acyl-carrier protein] synthase: CATYP_04195.

[Other genes on the map]
* CATYP_07680: hypothetical protein [K02078]

The pathway described above: Mycolic acid biosynthesis - Corynebacterium atypicum
KEGG pathway cax00074
Class: Metabolism > Lipid metabolism

[Modules complete in this genome]
* Mycolic acid biosynthesis, meromycolic acid + alpha-carboxyacyl-CoA + trehalose => TMM => TDM/mAGP/GMM (M00887)
